UDP-alpha-D-glucuronate biosynthesis in Sediminitomix flava

Class: Nucleotide-sugar biosynthesis. Proteins placed by automatic annotation (unreviewed entries).

Sub-pathway: UDP-alpha-D-glucuronate from UDP-alpha-D-glucose
Step 1 of 1: UDP-glucose 6-dehydrogenase (EC 1.1.1.22). Genes: BC781_104211 (A0A315Z8Q8), BC781_104210 (A0A315Z9R4), BC781_1011353 (A0A315ZIN7)
  UDP-alpha-D-glucose + 2 NAD(+) + H2O = UDP-alpha-D-glucuronate + 2 NADH + 3 H(+) [RHEA:23596]
